Carbohydrate metabolism > nucleotide sugar biosynthesis > UDP-D-glucose 4-epimerase
Phyllostachys edulis, MapMan bin assignment (PLAZA 5.0)

Identifier: 3.13.8
Parent bin: Carbohydrate metabolism > nucleotide sugar biosynthesis

Genes assigned to this bin (8):
PH02Gene07230, PH02Gene19373, PH02Gene26217, PH02Gene30231, PH02Gene30381, PH02Gene34943, PH02Gene43406, PH02Gene44699
